Pathway: Folate transport and metabolism - Mucilaginibacter sp. cycad4
KEGG pathway muy04981
Organism: Mucilaginibacter sp. cycad4 (Prokaryotes > Bacteria > Bacteroidota > Mucilaginibacter)
The steps and any description are KEGG's general ones. This genome's genes are matched to them by orthology.
Class: Organismal Systems > Digestive system

[Genes]
- SNE26_04330: dihydrofolate reductase [K00287; EC 1.5.1.3]
- glyA (SNE26_27375): (GenBank) serine hydroxymethyltransferase [K00600; EC 2.1.2.1]
- SNE26_04335: thymidylate synthase [K00560; EC 2.1.1.45]
- metH (SNE26_22025): (GenBank) methionine synthase [K00548; EC 2.1.1.13]
